Type II secretion/Type IV pili in Streptacidiphilus P02-A3a

Genome GCF_014084105.1 (Actinomycetota); 2 of 27 orthologous groups present.

- GspO, Type II secretion system/type IV prepilin peptidase GspO/PulO/PilD (COG1989): GXP74_RS04525 (WP_182450121.1, 237 aa)
- PilF, Type IV pilus assembly pilotin PilF, contains TPR repeats (COG3063): GXP74_RS19045 (WP_182452650.1, 393 aa), GXP74_RS35500 (WP_182455331.1, 598 aa)
Not found in this genome: EpsS (COG6003), FimT (COG4970), GspC (COG3031), GspD (COG1450), GspE (COG2804), GspF (COG1459), GspL (COG4972), GspM (COG3166), GspN (COG6001), GspO (COG2165), GspS (COG6002), ComE (COG4796), PulJ (COG4795), PilO (COG3167), FimV (COG3170), PilA (COG4969), PilE (COG4968), PilJ (COG6004), PilT (COG2805), PilV (COG4967), PilW (COG4966), PilX (COG4726), PilY1 (COG3419), PilX2 (COG6006), PilY2 (COG6005)
